UDP-alpha-D-xylose biosynthesis in Melittangium boletus DSM 14713

Class: Nucleotide-sugar biosynthesis. Proteins placed by automatic annotation (unreviewed entries).

Other members. Genes: MEBOL_006836 (A0A250INM1)
